A KEGG organism pathway
Organism: Antarcticirhabdus aurantiaca (Prokaryotes > Bacteria > Alphaproteobacteria > Antarcticirhabdus)
Projected from a reference pathway through KEGG orthologs, so not all of it need apply to this organism.

[Genes]
- OXU80_11790: DNA-directed RNA polymerase subunit alpha [K03040; EC 2.7.7.6]
- rpoB (OXU80_11635): DNA-directed RNA polymerase subunit beta [K03043; EC 2.7.7.6]
- rpoC (OXU80_11640): DNA-directed RNA polymerase subunit beta' [K03046; EC 2.7.7.6]
- rpoZ (OXU80_17275): DNA-directed RNA polymerase subunit omega [K03060; EC 2.7.7.6]

This pathway is RNA polymerase - Antarcticirhabdus aurantiaca.
KEGG pathway jav03020
Class: Genetic Information Processing > Transcription
